A KEGG organism pathway
Organism: Taeniopygia guttata (zebra finch) (Eukaryotes > Animals > Birds > Passeriformes)
Genes are placed on KEGG's reference pathway by orthology. The organism may not use every step.

Reactions
Phosphatidylcholine => Linoleate. Phosphatidylcholine + H2O <=> 1-Acyl-sn-glycero-3-phosphocholine + Linoleate (R07064, EC 3.1.1.4). Catalysed by secretory phospholipase A2: 100219387, 100221364, 100222730, PLA2G1B (100224711), PLA2G12B (100225467), PLA2G12A (100226420), PLA2G10 (100226460), 101233106, PROCA1 (115497738); phospholipase B1, membrane-associated: PLB1 (100232535); cytosolic phospholipase A2: 100218133, 100219113, 100220978, PLA2G4EL2 (100221952), 100230575; calcium-independent phospholipase A2: PLA2G6 (100222459).
Linoleate => 9(10)-EpOME. Linoleate + Oxygen + NADPH + H+ <=> 9(10)-EpOME + NADP+ + H2O (R07055, EC 1.14.14.1). Catalysed by cytochrome P450 family 2 subfamily C: 100219254, 100228872; cytochrome P450 family 2 subfamily J: CYP2J40 (100224220), CYP2J19A (100230439); cytochrome P450 family 3 subfamily A: 100223162, 100226034.
Linoleate => 12(13)-EpOME. Linoleate + Oxygen + NADPH + H+ <=> 12(13)-EpOME + NADP+ + H2O (R07056, EC 1.14.14.1). Catalysed by cytochrome P450 family 2 subfamily C: 100219254, 100228872; cytochrome P450 family 2 subfamily J: CYP2J40, CYP2J19A; cytochrome P450 family 3 subfamily A: 100223162, 100226034.

This pathway is Linoleic acid metabolism - Taeniopygia guttata (zebra finch).
KEGG pathway tgu00591
Class: Metabolism > Lipid metabolism
